# Protein homeostasis > protein quality control > ER Quality Control (ERQC) machinery > BiP chaperone system > co-chaperone (ERdj3a)

Organism: Malus domestica
Source: MapMan bin assignment (PLAZA 5.0)

Genes assigned to this bin (2):
- MD12G1172300
- MD00G1062300

Identifier: 19.1.1.2.2
Parent bin: Protein homeostasis > protein quality control > ER Quality Control (ERQC) machinery > BiP chaperone system
